# Lipopolysaccharide biosynthesis - Polaribacter sp. Q13
KEGG pathway polq00540
Organism: Polaribacter sp. Q13 (Prokaryotes > Bacteria > Bacteroidota > Polaribacter)
Derived from the reference map by orthology, which does not show that the pathway is active here.
Class: Metabolism > Glycan biosynthesis and metabolism

Lipopolysaccharide (LPS) is the major component of the outer membrane of Gram-negative bacteria consisting of three domains: a hydrophobic anchor called lipid A, a non-repeating core oligosaccharide (OS) and a repetitive glycan polymer called O-antigen or O-polysaccharide (O-PS). The enzymes for the biosynthesis of lipid A are well conserved among Gram-negative bacterial species. The core OS connecting lipid A with O-antigen is divided into inner and outer parts. Five core types, K-12 and R1-R4, are identified in Escherichia coli, with the common inner part composed of Kdo (ketodeoxyoctulosonic acid) and Hep (heptose) residues and the outer part made of various sugar residues. O-antigen is the most variable part used for serotyping of pathogenic Escherichia coli, where about 170 types are known. All three domains are involved in toxicity, pathogenicity, antimicrobial resistance and other activities.

KDO2-lipid A biosynthesis, Raetz pathway, LpxL-LpxM type (module M00060, partly present):
1. UDP-N-acetyl-alpha-D-glucosamine => UDP-3-O-(3-hydroxytetradecanoyl)-N-acetylglucosamine. (3R)-3-Hydroxytetradecanoyl-[acyl-carrier protein] + UDP-N-acetyl-alpha-D-glucosamine <=> Acyl-carrier protein + UDP-3-O-(3-hydroxytetradecanoyl)-N-acetylglucosamine (R04567, EC 2.3.1.129). Catalysed by UDP-N-acetylglucosamine acyltransferase: lpxA (JOP69_02705).
2. UDP-3-O-(3-hydroxytetradecanoyl)-N-acetylglucosamine => UDP-3-O-(3-hydroxytetradecanoyl)-D-glucosamine. UDP-3-O-(3-hydroxytetradecanoyl)-N-acetylglucosamine + H2O <=> UDP-3-O-(3-hydroxytetradecanoyl)-D-glucosamine + Acetate (R04587, EC 3.5.1.108). Catalysed by UDP-3-O-[3-hydroxymyristoyl] N-acetylglucosamine deacetylase / 3-hydroxyacyl-[acyl-carrier-protein] dehydratase: JOP69_02700.
3. UDP-3-O-(3-hydroxytetradecanoyl)-D-glucosamine => UDP-2,3-bis(3-hydroxytetradecanoyl)glucosamine. UDP-3-O-(3-hydroxytetradecanoyl)-D-glucosamine + (3R)-3-Hydroxytetradecanoyl-[acyl-carrier protein] <=> UDP-2,3-bis(3-hydroxytetradecanoyl)glucosamine + Acyl-carrier protein (R04550, EC 2.3.1.191). Catalysed by UDP-3-O-[3-hydroxymyristoyl] glucosamine N-acyltransferase: lpxD (JOP69_02695), JOP69_02715, lpxD (JOP69_18250).
4. UDP-2,3-bis(3-hydroxytetradecanoyl)glucosamine => Lipid X. UDP-2,3-bis(3-hydroxytetradecanoyl)glucosamine + H2O <=> UMP + Lipid X (R04549, EC 3.6.1.54). Catalysed by UDP-2,3-diacylglucosamine hydrolase: JOP69_11660.
5. UDP-2,3-bis(3-hydroxytetradecanoyl)glucosamine + Lipid X => Lipid A disaccharide. UDP-2,3-bis(3-hydroxytetradecanoyl)glucosamine + Lipid X <=> UDP + Lipid A disaccharide (R04606, EC 2.4.1.182). Catalysed by lipid-A-disaccharide synthase: lpxB (JOP69_09670).
6. Lipid A disaccharide => 2,3,2'3'-Tetrakis(3-hydroxytetradecanoyl)-D-glucosaminyl-1,6-beta-D-glucosamine 1,4'-bisphosphate. ATP + Lipid A disaccharide <=> ADP + 2,3,2'3'-Tetrakis(3-hydroxytetradecanoyl)-D-glucosaminyl-1,6-beta-D-glucosamine 1,4'-bisphosphate (R04657, EC 2.7.1.130). Catalysed by tetraacyldisaccharide 4'-kinase: lpxK (JOP69_00675).
7. 2,3,2'3'-Tetrakis(3-hydroxytetradecanoyl)-D-glucosaminyl-1,6-beta-D-glucosamine 1,4'-bisphosphate => 3-Deoxy-D-manno-octulosonyl-lipid IV(A). 2,3,2'3'-Tetrakis(3-hydroxytetradecanoyl)-D-glucosaminyl-1,6-beta-D-glucosamine 1,4'-bisphosphate + CMP-3-deoxy-D-manno-octulosonate <=> 3-Deoxy-D-manno-octulosonyl-lipid IV(A) + CMP (R04658, EC 2.4.99.12). Catalysed by 3-deoxy-D-manno-octulosonic-acid transferase: JOP69_13720.
8. 3-Deoxy-D-manno-octulosonyl-lipid IV(A) => KDO2-lipid IVA. 3-Deoxy-D-manno-octulosonyl-lipid IV(A) + CMP-3-deoxy-D-manno-octulosonate <=> KDO2-lipid IVA + CMP (R05074, EC 2.4.99.13). Catalysed by 3-deoxy-D-manno-octulosonic-acid transferase: JOP69_13720.
9. KDO2-lipid IVA => Lauroyl-KDO2-lipid IV(A). Dodecanoyl-[acyl-carrier protein] + KDO2-lipid IVA <=> Lauroyl-KDO2-lipid IV(A) + Acyl-carrier protein (R05146, EC 2.3.1.241). Catalysed by Kdo2-lipid IVA lauroyltransferase/acyltransferase: JOP69_14735, JOP69_17105.
10. Lauroyl-KDO2-lipid IV(A) => KDO2-lipid A. Reaction R05075. No gene is listed for this step.

Further reactions:
- 4'-Dephosphorylated 1-PEtN-KDO-lipid A => H. pylori KDO-lipid A. 4'-Dephosphorylated 1-PEtN-KDO-lipid A + H2O <=> H. pylori KDO-lipid A + (R)-3-(Tetradecanoyloxy)hexadecanoic acid (R12204, EC 3.1.1.-). Catalysed by lipid A 3-O-deacylase: JOP69_05955.
- KDO2-lipid A => 3'-O-Deacylated KDO2-lipid A. KDO2-lipid A + H2O <=> 3'-O-Deacylated KDO2-lipid A + (R)-3-(Tetradecanoyloxy)tetradecanoic acid (R12196, EC 3.1.1.-). Catalysed by lipid A 3-O-deacylase: JOP69_05955.
- Octadecanoyl-[acyl-carrier protein] + H. pylori KDO2-lipid IVA <=> Stearoyl-KDO2-lipid IVA + Acyl-carrier protein (R12193, EC 2.3.1.-). Catalysed by Kdo2-lipid IVA lauroyltransferase/acyltransferase: JOP69_14735, JOP69_17105.
- 3-Deoxy-D-manno-octulosonyl-lipid IV(A) + CMP-3-deoxy-D-manno-octulosonate <=> Di[3-deoxy-D-manno-octulosonyl]-lipid IV(A) + CMP (R06285, EC 2.4.99.13). Catalysed by 3-deoxy-D-manno-octulosonic-acid transferase: JOP69_13720.
